Pathway: Purine metabolism - Roseomonas fluvialis
KEGG pathway rfl00230
Organism: Roseomonas fluvialis (Prokaryotes > Bacteria > Alphaproteobacteria > Roseomonas)
Projected from a reference pathway through KEGG orthologs, so not all of it need apply to this organism.
Only part of this genome's gene assignments is listed here.
Class: Metabolism > Nucleotide metabolism

De novo purine biosynthesis, PRPP + glutamine => IMP (module M00048, complete in this genome):
1. 5-Phospho-alpha-D-ribose 1-diphosphate + L-Glutamine => 5-Phosphoribosylamine. 5-Phosphoribosylamine + Diphosphate + L-Glutamate <=> L-Glutamine + 5-Phospho-alpha-D-ribose 1-diphosphate + H2O (R01072, EC 2.4.2.14). Catalysed by amidophosphoribosyltransferase: purF (Rmf_38320).
2. 5-Phosphoribosylamine => 5'-Phosphoribosylglycinamide. ATP + 5-Phosphoribosylamine + Glycine <=> ADP + Orthophosphate + 5'-Phosphoribosylglycinamide (R04144, EC 6.3.4.13). Catalysed by phosphoribosylamine---glycine ligase: purD (Rmf_02670).
3. 5'-Phosphoribosylglycinamide => 5'-Phosphoribosyl-N-formylglycinamide. 10-Formyltetrahydrofolate + 5'-Phosphoribosylglycinamide <=> Tetrahydrofolate + 5'-Phosphoribosyl-N-formylglycinamide (R04325, EC 2.1.2.2). Catalysed by phosphoribosylglycinamide formyltransferase 1: purN (Rmf_37760).
4. 5'-Phosphoribosyl-N-formylglycinamide => 2-(Formamido)-N1-(5'-phosphoribosyl)acetamidine. ATP + 5'-Phosphoribosyl-N-formylglycinamide + L-Glutamine + H2O <=> ADP + Orthophosphate + 2-(Formamido)-N1-(5'-phosphoribosyl)acetamidine + L-Glutamate (R04463, EC 6.3.5.3). Catalysed by phosphoribosylformylglycinamidine synthase subunit PurS: purS (Rmf_18230); phosphoribosylformylglycinamidine synthase subunit PurQ / glutaminase: purQ (Rmf_18210); phosphoribosylformylglycinamidine synthase subunit PurL: purL (Rmf_18130).
5. 2-(Formamido)-N1-(5'-phosphoribosyl)acetamidine => Aminoimidazole ribotide. ATP + 2-(Formamido)-N1-(5'-phosphoribosyl)acetamidine <=> ADP + Orthophosphate + Aminoimidazole ribotide (R04208, EC 6.3.3.1). Catalysed by phosphoribosylformylglycinamidine cyclo-ligase: purM (Rmf_37770).
6. Aminoimidazole ribotide => 5-Carboxyamino-1-(5-phospho-D-ribosyl)imidazole. ATP + Aminoimidazole ribotide + HCO3- <=> ADP + Orthophosphate + 5-Carboxyamino-1-(5-phospho-D-ribosyl)imidazole (R07404, EC 6.3.4.18). Catalysed by 5-(carboxyamino)imidazole ribonucleotide synthase: purK (Rmf_28040).
7. 5-Carboxyamino-1-(5-phospho-D-ribosyl)imidazole <=> 1-(5-Phospho-D-ribosyl)-5-amino-4-imidazolecarboxylate (R07405, EC 5.4.99.18). Catalysed by 5-(carboxyamino)imidazole ribonucleotide mutase: purE (Rmf_28030).
8. 1-(5-Phospho-D-ribosyl)-5-amino-4-imidazolecarboxylate <=> 1-(5'-Phosphoribosyl)-5-amino-4-(N-succinocarboxamide)-imidazole. ATP + 1-(5-Phospho-D-ribosyl)-5-amino-4-imidazolecarboxylate + L-Aspartate <=> ADP + Orthophosphate + 1-(5'-Phosphoribosyl)-5-amino-4-(N-succinocarboxamide)-imidazole (R04591, EC 6.3.2.6). Catalysed by phosphoribosylaminoimidazole-succinocarboxamide synthase: purC (Rmf_18240).
9. 1-(5'-Phosphoribosyl)-5-amino-4-(N-succinocarboxamide)-imidazole <=> 1-(5'-Phosphoribosyl)-5-amino-4-imidazolecarboxamide. 1-(5'-Phosphoribosyl)-5-amino-4-(N-succinocarboxamide)-imidazole <=> Fumarate + 1-(5'-Phosphoribosyl)-5-amino-4-imidazolecarboxamide (R04559, EC 4.3.2.2). Catalysed by adenylosuccinate lyase: purB (Rmf_18270).
10. 1-(5'-Phosphoribosyl)-5-amino-4-imidazolecarboxamide => 1-(5'-Phosphoribosyl)-5-formamido-4-imidazolecarboxamide. 10-Formyltetrahydrofolate + 1-(5'-Phosphoribosyl)-5-amino-4-imidazolecarboxamide <=> Tetrahydrofolate + 1-(5'-Phosphoribosyl)-5-formamido-4-imidazolecarboxamide (R04560, EC 2.1.2.3). Catalysed by phosphoribosylaminoimidazolecarboxamide formyltransferase / IMP cyclohydrolase: purH (Rmf_52590).
11. 1-(5'-Phosphoribosyl)-5-formamido-4-imidazolecarboxamide <=> IMP. IMP + H2O <=> 1-(5'-Phosphoribosyl)-5-formamido-4-imidazolecarboxamide (R01127, EC 3.5.4.10). Catalysed by phosphoribosylaminoimidazolecarboxamide formyltransferase / IMP cyclohydrolase: purH.

Adenine ribonucleotide degradation, AMP => Urate (module M00958, complete in this genome):
1. AMP => IMP. Reaction R00181.
2. IMP => Inosine. IMP + H2O <=> Inosine + Orthophosphate (R01126, EC 3.1.3.5). Catalysed by 5'-nucleotidase / UDP-sugar diphosphatase: Rmf_01130.
3. From the substrate of step 1: AMP => Adenosine. AMP + H2O <=> Adenosine + Orthophosphate (R00183, EC 3.1.3.5). Catalysed by 5'-nucleotidase / UDP-sugar diphosphatase: Rmf_01130.
4. Adenosine => Inosine. Adenosine + H2O <=> Inosine + Ammonia (R01560, EC 3.5.4.4). Catalysed by purine-nucleoside/S-methyl-5'-thioadenosine phosphorylase / adenosine deaminase: Rmf_47500.
5. Inosine <=> Hypoxanthine. Inosine + Orthophosphate <=> Hypoxanthine + alpha-D-Ribose 1-phosphate (R01863, EC 2.4.2.1). Catalysed by purine-nucleoside/S-methyl-5'-thioadenosine phosphorylase / adenosine deaminase: Rmf_47500.
6. Hypoxanthine => Xanthine. Hypoxanthine + NAD+ + H2O <=> Xanthine + NADH + H+ (R01768, EC 1.17.1.4). Catalysed by xanthine dehydrogenase YagR molybdenum-binding subunit: Rmf_43530; xanthine dehydrogenase YagS FAD-binding subunit: Rmf_43520; xanthine dehydrogenase small subunit: Rmf_05140; xanthine dehydrogenase large subunit: Rmf_05130; xanthine dehydrogenase YagT iron-sulfur-binding subunit: Rmf_43510.
7. Xanthine => Urate. Xanthine + NAD+ + H2O <=> Urate + NADH + H+ (R02103, EC 1.17.1.4). Catalysed by xanthine dehydrogenase YagR molybdenum-binding subunit: Rmf_43530; xanthine dehydrogenase YagS FAD-binding subunit: Rmf_43520; xanthine dehydrogenase small subunit: Rmf_05140; xanthine dehydrogenase large subunit: Rmf_05130; xanthine dehydrogenase YagT iron-sulfur-binding subunit: Rmf_43510.

Guanine ribonucleotide biosynthesis, IMP => GDP,GTP (module M00050, complete in this genome):
1. IMP => Xanthosine 5'-phosphate. IMP + NAD+ + H2O <=> Xanthosine 5'-phosphate + NADH + H+ (R01130, EC 1.1.1.205). Catalysed by IMP dehydrogenase: guaB (Rmf_15080).
2. Xanthosine 5'-phosphate => GMP. ATP + Xanthosine 5'-phosphate + Ammonia <=> AMP + Diphosphate + GMP (R01230, EC 6.3.5.2). Catalysed by GMP synthase (glutamine-hydrolysing): guaA (Rmf_15130). Alternatively: ATP + Xanthosine 5'-phosphate + L-Glutamine + H2O <=> AMP + Diphosphate + GMP + L-Glutamate (R01231, EC 6.3.5.2). Catalysed by GMP synthase (glutamine-hydrolysing): guaA.
3. GMP <=> GDP. ATP + GMP <=> ADP + GDP (R00332, EC 2.7.4.8). Catalysed by guanylate kinase: gmk (Rmf_37900).
4. GDP <=> GTP. ATP + GDP <=> ADP + GTP (R00330, EC 2.7.4.6). Catalysed by nucleoside-diphosphate kinase: ndk (Rmf_37720).

Adenine ribonucleotide biosynthesis, IMP => ADP,ATP (module M00049, complete in this genome):
1. IMP => N6-(1,2-Dicarboxyethyl)-AMP. GTP + IMP + L-Aspartate <=> GDP + Orthophosphate + N6-(1,2-Dicarboxyethyl)-AMP (R01135, EC 6.3.4.4). Catalysed by adenylosuccinate synthase: purA (Rmf_14390).
2. N6-(1,2-Dicarboxyethyl)-AMP => AMP. N6-(1,2-Dicarboxyethyl)-AMP <=> Fumarate + AMP (R01083, EC 4.3.2.2). Catalysed by adenylosuccinate lyase: purB.
3. AMP <=> ADP. ATP + AMP <=> 2 ADP (R00127, EC 2.7.4.3). Catalysed by adenylate kinase: adk (Rmf_40940).
4. ADP <=> ATP. ATP + NDP <=> ADP + Nucleoside triphosphate (R00331, EC 2.7.4.6). Catalysed by nucleoside-diphosphate kinase: ndk.

Deoxyribonucleotide biosynthesis, ADP/GDP/CDP/UDP => dATP/dGTP/dCTP/dUTP (module M00053, complete in this genome):
1. ADP => dADP. dADP + Thioredoxin disulfide + H2O <=> Thioredoxin + ADP (R02017, EC 1.17.4.1). Catalysed by ribonucleoside-diphosphate reductase alpha chain: Rmf_14460; ribonucleoside-diphosphate reductase beta chain: Rmf_14480.
2. dADP <=> dATP. ATP + dADP <=> ADP + dATP (R01137, EC 2.7.4.6). Catalysed by nucleoside-diphosphate kinase: ndk.
3. New starting compound: GDP => dGDP. dGDP + Thioredoxin disulfide + H2O <=> GDP + Thioredoxin (R02019, EC 1.17.4.1). Catalysed by ribonucleoside-diphosphate reductase alpha chain: Rmf_14460; ribonucleoside-diphosphate reductase beta chain: Rmf_14480.
4. dGDP <=> dGTP. ATP + dGDP <=> ADP + dGTP (R01857, EC 2.7.4.6). Catalysed by nucleoside-diphosphate kinase: ndk.
5. New starting compound: CDP => dCDP. dCDP + Thioredoxin disulfide + H2O <=> Thioredoxin + CDP (R02024, EC 1.17.4.1). Catalysed by ribonucleoside-diphosphate reductase alpha chain: Rmf_14460; ribonucleoside-diphosphate reductase beta chain: Rmf_14480.
6. dCDP => dCTP. ATP + dCDP <=> ADP + dCTP (R02326, EC 2.7.4.6). Catalysed by nucleoside-diphosphate kinase: ndk.
7. New starting compound: UDP => dUDP. dUDP + Thioredoxin disulfide + H2O <=> Thioredoxin + UDP (R02018, EC 1.17.4.1). Catalysed by ribonucleoside-diphosphate reductase alpha chain: Rmf_14460; ribonucleoside-diphosphate reductase beta chain: Rmf_14480.
8. dUDP => dUTP. ATP + dUDP <=> ADP + dUTP (R02331, EC 2.7.4.6). Catalysed by nucleoside-diphosphate kinase: ndk.

Guanine ribonucleotide degradation, GMP => Urate (module M00959, complete in this genome):
1. GMP => Guanosine. GMP + H2O <=> Guanosine + Orthophosphate (R01227, EC 3.1.3.5). Catalysed by 5'-nucleotidase / UDP-sugar diphosphatase: Rmf_01130.
2. Guanosine <=> Guanine. Guanosine + Orthophosphate <=> Guanine + alpha-D-Ribose 1-phosphate (R02147, EC 2.4.2.1). Catalysed by purine-nucleoside/S-methyl-5'-thioadenosine phosphorylase / adenosine deaminase: Rmf_47500.
3. Guanine => Xanthine. Guanine + H2O <=> Xanthine + Ammonia (R01676, EC 3.5.4.3). Catalysed by guanine deaminase: Rmf_27550.
4. Xanthine => Urate. Reaction R02103 (Rmf_43530, Rmf_43520, Rmf_05140, Rmf_05130, Rmf_43510), as in step 7 of module M00958.

Further reactions:
  5-Hydroxyisourate => 5-Hydroxy-2-oxo-4-ureido-2,5-dihydro-1H-imidazole-5-carboxylate. 5-Hydroxyisourate + H2O <=> 5-Hydroxy-2-oxo-4-ureido-2,5-dihydro-1H-imidazole-5-carboxylate (R06601, EC 3.5.2.17). Catalysed by 5-hydroxyisourate hydrolase: Rmf_27730.
  (S)-Allantoin <=> Allantoate. (S)-Allantoin + H2O <=> Allantoate (R02425, EC 3.5.2.5). Catalysed by allantoinase: Rmf_30080.
  D-Ribose 5-phosphate => 5-Phospho-alpha-D-ribose 1-diphosphate. ATP + D-Ribose 5-phosphate <=> AMP + 5-Phospho-alpha-D-ribose 1-diphosphate (R01049, EC 2.7.6.1). Catalysed by ribose-phosphate pyrophosphokinase: prs (Rmf_48160).
  1-(5'-Phosphoribosyl)-5-amino-4-imidazolecarboxamide <=> 5-Amino-4-imidazolecarboxyamide. 1-(5'-Phosphoribosyl)-5-amino-4-imidazolecarboxamide + Diphosphate <=> 5-Amino-4-imidazolecarboxyamide + 5-Phospho-alpha-D-ribose 1-diphosphate (R04378, EC 2.4.2.7). Catalysed by adenine phosphoribosyltransferase: apt (Rmf_34920).
  dAMP <=> dADP. ATP + dAMP <=> ADP + dADP (R01547, EC 2.7.4.3). Catalysed by adenylate kinase: adk.
  dAMP <=> Deoxyadenosine. dAMP + H2O <=> Deoxyadenosine + Orthophosphate (R02088, EC 3.1.3.5, 3.1.3.89). Catalysed by 5'-nucleotidase: Rmf_38580; 5'-nucleotidase / UDP-sugar diphosphatase: Rmf_01130.
  AMP <=> Adenine. AMP + Diphosphate <=> Adenine + 5-Phospho-alpha-D-ribose 1-diphosphate (R00190, EC 2.4.2.7). Catalysed by adenine phosphoribosyltransferase: apt.
  Adenosine <=> Adenine. Adenosine + Orthophosphate <=> Adenine + alpha-D-Ribose 1-phosphate (R01561, EC 2.4.2.1). Catalysed by purine-nucleoside/S-methyl-5'-thioadenosine phosphorylase / adenosine deaminase: Rmf_47500.
  Xanthine => Xanthosine 5'-phosphate. Xanthosine 5'-phosphate + Diphosphate <=> Xanthine + 5-Phospho-alpha-D-ribose 1-diphosphate (R02142, EC 2.4.2.22). Catalysed by xanthine phosphoribosyltransferase: gpt (Rmf_27020).
  Xanthosine 5'-phosphate => Xanthosine. Xanthosine 5'-phosphate + H2O <=> Xanthosine + Orthophosphate (R02719, EC 3.1.3.5). Catalysed by 5'-nucleotidase / UDP-sugar diphosphatase: Rmf_01130.
  (S)-Allantoin <=> (R)(-)-Allantoin (R03925, EC 5.1.99.3). Catalysed by allantoin racemase: Rmf_47870.
  (S)-Ureidoglycine => (S)-Ureidoglycolate. (S)-Ureidoglycine + H2O <=> (S)-Ureidoglycolate + Ammonia (R05554, EC 3.5.3.26). Catalysed by (S)-ureidoglycine aminohydrolase: Rmf_26060.
  (S)-Ureidoglycolate <=> Urea + Glyoxylate. (S)-Ureidoglycolate <=> Glyoxylate + Urea (R00776, EC 4.3.2.3). Catalysed by ureidoglycolate lyase: allA (Rmf_44490).
  Urea => HCO3- + Ammonia. Urea + 2 H2O <=> HCO3- + 2 Ammonia (R13420, EC 3.5.1.5). Catalysed by urease subunit alpha: ureC (Rmf_34270); urease subunit beta: ureB (Rmf_34260); urease subunit gamma: ureA (Rmf_34250).
  ATP => AMP. ATP + H2O <=> AMP + Diphosphate (R00087, EC 3.6.1.9). Catalysed by nucleoside triphosphate diphosphatase: Rmf_24880.
  ATP => 3',5'-Cyclic AMP. ATP <=> 3',5'-Cyclic AMP + Diphosphate (R00089, EC 4.6.1.1). Catalysed by adenylate cyclase: Rmf_00590.
  Guanine => GMP. GMP + Diphosphate <=> Guanine + 5-Phospho-alpha-D-ribose 1-diphosphate (R01229, EC 2.4.2.22). Catalysed by xanthine phosphoribosyltransferase: gpt.
  dGTP => dGMP. dGTP + H2O <=> dGMP + Diphosphate (R01855, EC 3.6.1.-). Catalysed by XTP/dITP diphosphohydrolase: Rmf_51740.
  dGMP <=> Deoxyguanosine. dGMP + H2O <=> Deoxyguanosine + Orthophosphate (R01968, EC 3.1.3.5, 3.1.3.89). Catalysed by 5'-nucleotidase: Rmf_38580; 5'-nucleotidase / UDP-sugar diphosphatase: Rmf_01130.
  dGMP <=> dGDP. ATP + dGMP <=> ADP + dGDP (R02090, EC 2.7.4.8). Catalysed by guanylate kinase: gmk.
  N6-Succino-2-amino-2'-deoxyadenylate => dZMP. N6-Succino-2-amino-2'-deoxyadenylate <=> dZMP + Fumarate (R12851, EC 4.3.2.2). Catalysed by adenylosuccinate lyase: purB.
  dZMP => dZDP. dZMP + ATP <=> dZDP + ADP (R12852, EC 2.7.4.8). Catalysed by guanylate kinase: gmk.
  dZDP => dZTP. dZDP + ATP <=> dZTP + ADP (R12853, EC 2.7.4.6). Catalysed by nucleoside-diphosphate kinase: ndk.
  dGTP => Deoxyguanosine. dGTP + H2O <=> Deoxyguanosine + Triphosphate (R01856, EC 3.1.5.1). Catalysed by dGTPase: Rmf_26540.
  GTP => GMP. GTP + H2O <=> GMP + Diphosphate (R00426, EC 3.6.1.9). Catalysed by nucleoside triphosphate diphosphatase: Rmf_24880.
  GTP => Guanosine 3'-diphosphate 5'-triphosphate. ATP + GTP <=> AMP + Guanosine 3'-diphosphate 5'-triphosphate (R00429, EC 2.7.6.5). Catalysed by GTP diphosphokinase / guanosine-3',5'-bis(diphosphate) 3'-diphosphatase: Rmf_31950.
  Guanosine 3',5'-bis(diphosphate) <=> GDP. Guanosine 3',5'-bis(diphosphate) + H2O <=> GDP + Diphosphate (R00336, EC 3.1.7.2). Catalysed by GTP diphosphokinase / guanosine-3',5'-bis(diphosphate) 3'-diphosphatase: Rmf_31950.
  GTP => 3',5'-Cyclic GMP. GTP <=> 3',5'-Cyclic GMP + Diphosphate (R00434, EC 4.6.1.1). Catalysed by adenylate cyclase: Rmf_00590.
  IDP <=> ITP. ATP + IDP <=> ADP + ITP (R00722, EC 2.7.4.6). Catalysed by nucleoside-diphosphate kinase: ndk.
  ITP => IMP. ITP + H2O <=> IMP + Diphosphate (R00720, EC 3.6.1.66). Catalysed by XTP/dITP diphosphohydrolase: Rmf_51740; nucleoside triphosphate diphosphatase: Rmf_24880.
  ADP-ribose => D-Ribose 5-phosphate. ADP-ribose + H2O <=> AMP + D-Ribose 5-phosphate (R01054, EC 3.6.1.13, 3.6.1.-). Catalysed by ADP-ribose diphosphatase: nudF (Rmf_23730).
  XTP => Xanthosine 5'-phosphate. XTP + H2O <=> Xanthosine 5'-phosphate + Diphosphate (R02720, EC 3.6.1.66). Catalysed by XTP/dITP diphosphohydrolase: Rmf_51740.
  dIDP <=> dITP. ATP + dIDP <=> ADP + dITP (R03530, EC 2.7.4.6). Catalysed by nucleoside-diphosphate kinase: ndk.
  dITP => 2'-Deoxyinosine 5'-phosphate. dITP + H2O <=> 2'-Deoxyinosine 5'-phosphate + Diphosphate (R03531, EC 3.6.1.66). Catalysed by XTP/dITP diphosphohydrolase: Rmf_51740.
  2',3'-Cyclic AMP => 3'-AMP. 2',3'-Cyclic AMP + H2O <=> 3'-AMP (R03537, EC 3.1.4.16). Catalysed by 2',3'-cyclic-nucleotide 2'-phosphodiesterase: Rmf_14060.
  2',3'-Cyclic GMP => Guanosine 3'-phosphate. 2',3'-Cyclic GMP + H2O <=> Guanosine 3'-phosphate (R05135, EC 3.1.4.16). Catalysed by 2',3'-cyclic-nucleotide 2'-phosphodiesterase: Rmf_14060.
  Sulfate => Adenylyl sulfate. ATP + Sulfate <=> Diphosphate + Adenylyl sulfate (R00529, EC 2.7.7.4). Catalysed by bifunctional enzyme CysN/CysC: Rmf_17960; sulfate adenylyltransferase subunit 2: cysD (Rmf_17970).
  Adenylyl sulfate => 3'-Phosphoadenylyl sulfate. ATP + Adenylyl sulfate <=> ADP + 3'-Phosphoadenylyl sulfate (R00509, EC 2.7.1.25). Catalysed by bifunctional enzyme CysN/CysC: Rmf_17960.

Modules complete in this genome:
  De novo purine biosynthesis, PRPP + glutamine => IMP (M00048)
  Adenine ribonucleotide biosynthesis, IMP => ADP,ATP (M00049)
  Guanine ribonucleotide biosynthesis, IMP => GDP,GTP (M00050)
  Deoxyribonucleotide biosynthesis, ADP/GDP/CDP/UDP => dATP/dGTP/dCTP/dUTP (M00053)
  PRPP biosynthesis, ribose-5P => PRPP (M00005)
  Guanine ribonucleotide degradation, GMP => Urate (M00959)
  Adenine ribonucleotide degradation, AMP => Urate (M00958)
